Inositol phosphate metabolism in Corynebacterium propinquum DSM 44285
Subsystem of AGORA2 Corynebacterium propinquum DSM 44285, a genome-scale metabolic model of Corynebacterium propinquum DSM 44285, version 2.01. It holds 4 reactions and 2 genes.

1. Myo-inositol-1-phosphate isomerase (MI1PI), EC 5.5.1.4
   1D-myo-inositol 1-phosphate(2-) ⇌ D-Glucose 6-phosphate  (cytosol)
   Genes: g.29586.CDS.1586

2. Myo-Inositol 1-Phosphatase (MI1PP), EC 3.1.3.25
   H2O + 1D-myo-inositol 1-phosphate(2-) → myo-inositol + phosphate  (cytosol)
   Genes: g.29586.CDS.804

3. Myo-Inositol 3-Phosphatase (MI3PP), EC 3.1.3.25
   H2O + 1D-myo-inositol 3-phosphate(2-) → myo-inositol + phosphate  (cytosol)
   Genes: g.29586.CDS.804

4. Myo-Inositol 4-Phosphatase (MI4PP), EC 3.1.3.25
   H2O + 1D-myo-inositol 4-phosphate(2-) → myo-inositol + phosphate  (cytosol)
   Genes: g.29586.CDS.804

Genes: g.29586.CDS.1586, g.29586.CDS.804